Protein processing in endoplasmic reticulum - Xanthomonas euroxanthea
KEGG pathway xeu04141
Organism: Xanthomonas euroxanthea (Prokaryotes > Bacteria > other Gammaproteobacteria > Xanthomonas)
Genes are placed on KEGG's reference pathway by orthology. The organism may not use every step.
Only part of this genome's gene assignments is listed here.
Class: Genetic Information Processing > Folding, sorting and degradation

The endoplasmic reticulum (ER) is a subcellular organelle where proteins are folded with the help of lumenal chaperones. Newly synthesized peptides enter the ER via the sec61 pore and are glycosylated. Correctly folded proteins are packaged into transport vesicles that shuttle them to the Golgi complex. Misfolded proteins are retained within the ER lumen in complex with molecular chaperones. Proteins that are terminally misfolded bind to BiP and are directed toward degradation through the proteasome in a process called ER-associated degradation (ERAD). Accumulation of misfolded proteins in the ER causes ER stress and activates a signaling pathway called the unfolded protein response (UPR). In certain severe situations, however, the protective mechanisms activated by the UPR are not sufficient to restore normal ER function and cells die by apoptosis.

[Genes]
* XSP_001166: Hsp20/alpha crystallin family protein [K13993]
